Carbon fixation in photosynthetic organisms - Erythrobacteraceae bacterium WH01K
KEGG pathway ebk00710
Organism: Erythrobacteraceae bacterium WH01K (Prokaryotes > Bacteria > Alphaproteobacteria > unclassified Erythrobacteraceae)
Projected from a reference pathway through KEGG orthologs, so not all of it need apply to this organism.
Only part of this genome's gene assignments is listed here.
Class: Metabolism > Energy metabolism

[CAM (Crassulacean acid metabolism), dark (module M00168, complete in this genome)]
1) Phosphoenolpyruvate + CO2 => Oxaloacetate. Orthophosphate + Oxaloacetate <=> H2O + Phosphoenolpyruvate + CO2 (R00345, EC 4.1.1.31). Catalysed by phosphoenolpyruvate carboxylase: ppc (PF049_11935).
2) Oxaloacetate => (S)-Malate. (S)-Malate + NAD+ <=> Oxaloacetate + NADH + H+ (R00342, EC 1.1.1.37). Catalysed by malate dehydrogenase: mdh (PF049_10730).

[Reductive pentose phosphate cycle (Calvin cycle) (module M00165, partly present)]
1) CO2 + D-Ribulose 1,5-bisphosphate => 3-Phospho-D-glycerate. Reaction R00024.
2) 3-Phospho-D-glycerate => 3-Phospho-D-glyceroyl phosphate. Reaction R01512.
3) 3-Phospho-D-glyceroyl phosphate => D-Glyceraldehyde 3-phosphate. D-Glyceraldehyde 3-phosphate + Orthophosphate + NAD+ <=> 3-Phospho-D-glyceroyl phosphate + NADH + H+ (R01061, EC 1.2.1.12). Catalysed by glyceraldehyde 3-phosphate dehydrogenase (phosphorylating): gap (PF049_08225).
4) D-Glyceraldehyde 3-phosphate <=> Glycerone phosphate (R01015, EC 5.3.1.1). Catalysed by triosephosphate isomerase (TIM): tpiA (PF049_09405).
5) D-Glyceraldehyde 3-phosphate + Glycerone phosphate => D-Fructose 1,6-bisphosphate. Reaction R01068.
6) D-Fructose 1,6-bisphosphate => D-Fructose 6-phosphate. D-Fructose 1,6-bisphosphate + H2O <=> D-Fructose 6-phosphate + Orthophosphate (R00762, EC 3.1.3.11). Catalysed by fructose-1,6-bisphosphatase II / sedoheptulose-1,7-bisphosphatase: glpX (PF049_01525).
7) D-Fructose 6-phosphate + D-Glyceraldehyde 3-phosphate <=> D-Erythrose 4-phosphate + D-Xylulose 5-phosphate (R01067, EC 2.2.1.1). Catalysed by transketolase: tkt (PF049_08220).
8) D-Erythrose 4-phosphate + Glycerone phosphate => Sedoheptulose 1,7-bisphosphate. Reaction R01829.
9) From the product of step 7: D-Erythrose 4-phosphate + D-Fructose 6-phosphate => Sedoheptulose 7-phosphate + D-Glyceraldehyde 3-phosphate. Sedoheptulose 7-phosphate + D-Glyceraldehyde 3-phosphate <=> D-Erythrose 4-phosphate + D-Fructose 6-phosphate (R08575, EC 2.2.1.2). Catalysed by transaldolase: fsa (PF049_11400).
10) From the product of step 8: Sedoheptulose 1,7-bisphosphate => Sedoheptulose 7-phosphate. Sedoheptulose 1,7-bisphosphate + H2O <=> Sedoheptulose 7-phosphate + Orthophosphate (R01845, EC 3.1.3.11, 3.1.3.37). Catalysed by fructose-1,6-bisphosphatase II / sedoheptulose-1,7-bisphosphatase: glpX.
11) Sedoheptulose 7-phosphate + D-Glyceraldehyde 3-phosphate <=> D-Ribose 5-phosphate + D-Xylulose 5-phosphate (R01641, EC 2.2.1.1). Catalysed by transketolase: tkt.
12) D-Ribose 5-phosphate <=> D-Ribulose 5-phosphate (R01056, EC 5.3.1.6). Catalysed by ribose 5-phosphate isomerase B: rpiB (PF049_08645).
13) From the product of step 11: D-Xylulose 5-phosphate => D-Ribulose 5-phosphate. D-Ribulose 5-phosphate <=> D-Xylulose 5-phosphate (R01529, EC 5.1.3.1). Catalysed by ribulose-phosphate 3-epimerase: rpe (PF049_02830).
14) D-Ribulose 5-phosphate => D-Ribulose 1,5-bisphosphate. Reaction R01523.

[Further reactions]
- Pyruvate => Phosphoenolpyruvate. ATP + Pyruvate + Orthophosphate <=> AMP + Phosphoenolpyruvate + Diphosphate (R00206, EC 2.7.9.1). Catalysed by pyruvate, orthophosphate dikinase: ppdK (PF049_08855).

[Modules complete in this genome]
- CAM (Crassulacean acid metabolism), dark (M00168)
- CAM (Crassulacean acid metabolism), light (M00169)
